Organism: Elaeis guineensis
Source: MapMan bin assignment (PLAZA 5.0)

Genes assigned to this bin (2):
- p5.00_sc00006_p0158
- p5.00_sc00084_p0032

MapMan bin: Lipid metabolism > sphingolipid biosynthesis > glycosylinositol phosphorylceramide (GIPC) biosynthesis > GIPC mannosyltransferase (GMT1)
Identifier: 5.4.14.3
Parent bin: Lipid metabolism > sphingolipid biosynthesis > glycosylinositol phosphorylceramide (GIPC) biosynthesis
